# Cysteine and methionine metabolism - Pseudomonas lundensis
KEGG pathway plq00270
Organism: Pseudomonas lundensis (Prokaryotes > Bacteria > other Gammaproteobacteria > Pseudomonas)
Derived from the reference map by orthology, which does not show that the pathway is active here.
Class: Metabolism > Amino acid metabolism

Cysteine and methionine are sulfur-containing amino acids. Cysteine is synthesized from serine through different pathways in different organism groups. In bacteria and plants, cysteine is converted from serine (via acetylserine) by transfer of hydrogen sulfide. In animals, methionine-derived homocysteine is used as sulfur source and its condensation product with serine (cystathionine) is converted to cysteine. Cysteine is metabolized to pyruvate in multiple routes. Methionine is an essential amino acid, which animals cannot synthesize. In bacteria and plants, methionine is synthesized from aspartate. S-Adenosylmethionine (SAM), synthesized from methionine and ATP, is a methyl group donor in many important transfer reactions including DNA methylation for regulation of gene expression. SAM may also be used to regenerate methionine in the methionine salvage pathway.

Methionine salvage pathway (module M00034, complete in this genome):
1. L-Methionine => S-Adenosyl-L-methionine. Orthophosphate + Diphosphate + S-Adenosyl-L-methionine <=> ATP + L-Methionine + H2O (R00177, EC 2.5.1.6). Catalysed by S-adenosylmethionine synthetase: AA042_08375.
2. S-Adenosyl-L-methionine => S-Adenosylmethioninamine. S-Adenosyl-L-methionine + H+ <=> S-Adenosylmethioninamine + CO2 (R00178, EC 4.1.1.50). Catalysed by S-adenosylmethionine decarboxylase: AA042_07640.
3. S-Adenosylmethioninamine => 5'-Methylthioadenosine. S-Adenosylmethioninamine + Putrescine <=> 5'-Methylthioadenosine + Spermidine (R01920, EC 2.5.1.16). Catalysed by spermidine synthase: AA042_18700.
4. 5'-Methylthioadenosine => 5-Methylthio-D-ribose. Reaction R01401. No gene is listed for this step.
5. 5-Methylthio-D-ribose => S-Methyl-5-thio-D-ribose 1-phosphate. Reaction R04143. No gene is listed for this step.
  Alternative to steps 4-5: 5'-Methylthioadenosine => S-Methyl-5-thio-D-ribose 1-phosphate. 5'-Methylthioadenosine + Orthophosphate <=> Adenine + S-Methyl-5-thio-D-ribose 1-phosphate (R01402, EC 2.4.2.28). Catalysed by purine-nucleoside/S-methyl-5'-thioadenosine phosphorylase / adenosine deaminase: AA042_06235.
6. S-Methyl-5-thio-D-ribose 1-phosphate <=> S-Methyl-5-thio-D-ribulose 1-phosphate (R04420, EC 5.3.1.23). Catalysed by methylthioribose-1-phosphate isomerase: AA042_01940.
7. S-Methyl-5-thio-D-ribulose 1-phosphate => 2,3-Diketo-5-methylthiopentyl-1-phosphate. S-Methyl-5-thio-D-ribulose 1-phosphate <=> 2,3-Diketo-5-methylthiopentyl-1-phosphate + H2O (R07392, EC 4.2.1.109). Catalysed by methylthioribulose-1-phosphate dehydratase: AA042_18665.
8. 2,3-Diketo-5-methylthiopentyl-1-phosphate => 2-Hydroxy-3-keto-5-methylthiopentenyl-1-phosphate. Reaction R07393. No gene is listed for this step.
9. 2-Hydroxy-3-keto-5-methylthiopentenyl-1-phosphate => 1,2-Dihydroxy-5-(methylthio)pent-1-en-3-one. 2-Hydroxy-3-keto-5-methylthiopentenyl-1-phosphate + H2O <=> 1,2-Dihydroxy-5-(methylthio)pent-1-en-3-one + Orthophosphate (R07394, EC 3.1.3.87). Catalysed by 2-hydroxy-3-keto-5-methylthiopentenyl-1-phosphate phosphatase: AA042_04955.
  Alternative to steps 8-9: 2,3-Diketo-5-methylthiopentyl-1-phosphate => 1,2-Dihydroxy-5-(methylthio)pent-1-en-3-one. 2,3-Diketo-5-methylthiopentyl-1-phosphate + H2O <=> 1,2-Dihydroxy-5-(methylthio)pent-1-en-3-one + Orthophosphate (R07395, EC 3.1.3.77). Catalysed by enolase-phosphatase E1: AA042_18675.
10. 1,2-Dihydroxy-5-(methylthio)pent-1-en-3-one => 4-Methylthio-2-oxobutanoic acid. 1,2-Dihydroxy-5-(methylthio)pent-1-en-3-one + Oxygen <=> 4-Methylthio-2-oxobutanoic acid + Formate (R07364, EC 1.13.11.54). Catalysed by 1,2-dihydroxy-3-keto-5-methylthiopentene dioxygenase: AA042_18670.
11. 4-Methylthio-2-oxobutanoic acid => L-Methionine. 4-Methylthio-2-oxobutanoic acid + L-Glutamate <=> L-Methionine + 2-Oxoglutarate (R07396, EC 2.6.1.57). Catalysed by aromatic-amino-acid transaminase: AA042_19005.

Cysteine biosynthesis, serine => cysteine (module M00021, complete in this genome):
1. L-Serine <=> O-Acetyl-L-serine. L-Serine + Acetyl-CoA <=> O-Acetyl-L-serine + CoA (R00586, EC 2.3.1.30). Catalysed by serine O-acetyltransferase: AA042_09305, AA042_05360.
2. O-Acetyl-L-serine + Hydrogen sulfide => L-Cysteine. O-Acetyl-L-serine + Hydrogen sulfide <=> L-Cysteine + Acetate (R00897, EC 2.5.1.47). Catalysed by cysteine synthase: AA042_17820.

Methionine biosynthesis, aspartate => homoserine => methionine (module M00017, partly present):
1. L-Aspartate => 4-Phospho-L-aspartate. ATP + L-Aspartate <=> ADP + 4-Phospho-L-aspartate (R00480, EC 2.7.2.4). Catalysed by aspartate kinase: AA042_16555.
2. 4-Phospho-L-aspartate => L-Aspartate 4-semialdehyde. L-Aspartate 4-semialdehyde + Orthophosphate + NADP+ <=> 4-Phospho-L-aspartate + NADPH + H+ (R02291, EC 1.2.1.11). Catalysed by aspartate-semialdehyde dehydrogenase: AA042_19410.
3. L-Aspartate 4-semialdehyde <=> L-Homoserine. L-Homoserine + NAD+ <=> L-Aspartate 4-semialdehyde + NADH + H+ (R01773, EC 1.1.1.3). Catalysed by homoserine dehydrogenase: AA042_15520. Alternatively: L-Homoserine + NADP+ <=> L-Aspartate 4-semialdehyde + NADPH + H+ (R01775, EC 1.1.1.3). Catalysed by homoserine dehydrogenase: AA042_15520.
4. L-Homoserine <=> O-Succinyl-L-homoserine. Succinyl-CoA + L-Homoserine <=> CoA + O-Succinyl-L-homoserine (R01777, EC 2.3.1.46). Catalysed by homoserine O-acetyltransferase/O-succinyltransferase: AA042_08805.
5. O-Succinyl-L-homoserine => L-Cystathionine. Reaction R03260. No gene is listed for this step.
6. From the product of step 3: L-Homoserine => O-Phospho-L-homoserine. Reaction R01771. No gene is listed for this step.
7. O-Phospho-L-homoserine => L-Cystathionine. Reaction R13363. No gene is listed for this step.
8. L-Cystathionine => L-Homocysteine. L-Cystathionine + H2O <=> L-Homocysteine + Ammonia + Pyruvate (R01286, EC 4.4.1.13). Catalysed by cysteine-S-conjugate beta-lyase: AA042_21365.
9. L-Homocysteine => L-Methionine. 5-Methyltetrahydropteroyltri-L-glutamate + L-Homocysteine <=> Tetrahydropteroyltri-L-glutamate + L-Methionine (R04405, EC 2.1.1.14). Catalysed by 5-methyltetrahydropteroyltriglutamate--homocysteine methyltransferase: AA042_04985.

Methionine degradation (module M00035, partly present):
1. L-Methionine => S-Adenosyl-L-methionine. Reaction R00177 (AA042_08375), as in step 1 of module M00034.
2. S-Adenosyl-L-methionine => S-Adenosyl-L-homocysteine. S-Adenosyl-L-methionine + DNA cytosine <=> S-Adenosyl-L-homocysteine + 5-Methylcytosine in DNA (R04858, EC 2.1.1.37). Catalysed by DNA (cytosine-5)-methyltransferase 1: AA042_00005.
3. S-Adenosyl-L-homocysteine => L-Homocysteine. S-Adenosyl-L-homocysteine + H2O <=> Adenosine + L-Homocysteine (R00192, EC 3.13.2.1). Catalysed by adenosylhomocysteinase: AA042_08665.
4. L-Serine + L-Homocysteine => L-Cystathionine. Reaction R01290. No gene is listed for this step.

Further reactions:
  L-Methionine => Methanethiol. L-Methionine + H2O <=> Methanethiol + Ammonia + 2-Oxobutanoate (R00654, EC 4.4.1.11). Catalysed by methionine-gamma-lyase: AA042_00885.
  5'-Methylthioadenosine => 5'-S-Methyl-5'-thioinosine. 5'-Methylthioadenosine + H2O <=> 5'-S-Methyl-5'-thioinosine + Ammonia (R09660, EC 3.5.4.31). Catalysed by 5-methylthioadenosine/S-adenosylhomocysteine deaminase: AA042_01945.
  5'-S-Methyl-5'-thioinosine => S-Methyl-5-thio-D-ribose 1-phosphate. 5'-S-Methyl-5'-thioinosine + Orthophosphate <=> Hypoxanthine + S-Methyl-5-thio-D-ribose 1-phosphate (R09668, EC 2.4.2.44). Catalysed by 5'-methylthioinosine phosphorylase: AA042_02940.
  1,2-Dihydroxy-5-(methylthio)pent-1-en-3-one => 3-(Methylthio)propanoate. 1,2-Dihydroxy-5-(methylthio)pent-1-en-3-one + Oxygen <=> 3-(Methylthio)propanoate + Formate + CO (R07363, EC 1.13.11.53). Catalysed by 1,2-dihydroxy-3-keto-5-methylthiopentene dioxygenase: AA042_18670.
  S-Inosyl-L-homocysteine => S-Adenosyl-L-homocysteine. S-Adenosyl-L-homocysteine + H2O <=> S-Inosyl-L-homocysteine + Ammonia (R00193, EC 3.5.4.28). Catalysed by 5-methylthioadenosine/S-adenosylhomocysteine deaminase: AA042_01945.
  L-Homoserine => O-Acetyl-L-homoserine. Acetyl-CoA + L-Homoserine <=> CoA + O-Acetyl-L-homoserine (R01776, EC 2.3.1.31). Catalysed by homoserine O-acetyltransferase/O-succinyltransferase: AA042_08805.
  2-Oxobutanoate <=> (S)-2-Aminobutanoate. (S)-2-Aminobutanoate + 2-Oxoglutarate <=> 2-Oxobutanoate + L-Glutamate (R10991, EC 2.6.1.42). Catalysed by branched-chain amino acid aminotransferase: AA042_12355.
  (S)-2-Aminobutanoate => gamma-L-Glutamyl-L-2-aminobutyrate. ATP + L-Glutamate + (S)-2-Aminobutanoate <=> ADP + Orthophosphate + gamma-L-Glutamyl-L-2-aminobutyrate (R10993, EC 6.3.2.2). Catalysed by glutamate---cysteine ligase: AA042_11695.
  gamma-L-Glutamyl-L-2-aminobutyrate => Ophthalmate. ATP + gamma-L-Glutamyl-L-2-aminobutyrate + Glycine <=> ADP + Orthophosphate + Ophthalmate (R10994, EC 6.3.2.3). Catalysed by glutathione synthase: AA042_08735.
  L-Cysteine <=> Pyruvate. L-Cysteine + H2O <=> Hydrogen sulfide + Pyruvate + Ammonia (R00782, EC 4.4.1.13). Catalysed by cysteine-S-conjugate beta-lyase: AA042_21365.
  3-Sulfino-L-alanine => 3-Sulfinylpyruvate. 3-Sulfino-L-alanine + 2-Oxoglutarate <=> 3-Sulfinylpyruvate + L-Glutamate (R02619, EC 2.6.1.1). Catalysed by aspartate aminotransferase: AA042_18080.
  Mercaptopyruvate => Pyruvate. Mercaptopyruvate + Thioredoxin <=> Hydrogen sulfide + Pyruvate + Thioredoxin disulfide (R03105, EC 2.8.1.2). Catalysed by thiosulfate/3-mercaptopyruvate sulfurtransferase: AA042_12580, AA042_08940.
  L-Cysteine <=> Mercaptopyruvate. L-Cysteine + 2-Oxoglutarate <=> Mercaptopyruvate + Glutamate (R00896, EC 2.6.1.1). Catalysed by aspartate aminotransferase: AA042_18080.
  L-Cysteate <=> 3-Sulfopyruvate. L-Cysteate + 2-Oxoglutarate <=> 3-Sulfopyruvate + L-Glutamate (R02433, EC 2.6.1.1). Catalysed by aspartate aminotransferase: AA042_18080.
  L-Cystine => Thiocysteine. L-Cystine + H2O <=> Pyruvate + Ammonia + Thiocysteine (R02408, EC 4.4.1.13). Catalysed by cysteine-S-conjugate beta-lyase: AA042_21365.
  L-Serine => Dehydroalanine. L-Serine <=> Dehydroalanine + H2O (R00590, EC 4.3.1.17). Catalysed by L-serine dehydratase: AA042_08215, AA042_16155.
  O-Phospho-L-serine <=> 3-Phosphonooxypyruvate. O-Phospho-L-serine + 2-Oxoglutarate <=> 3-Phosphonooxypyruvate + L-Glutamate (R04173, EC 2.6.1.52). Catalysed by phosphoserine aminotransferase: AA042_01930.
  3-Phosphonooxypyruvate <=> 3-Phospho-D-glycerate. 3-Phospho-D-glycerate + NAD+ <=> 3-Phosphonooxypyruvate + NADH + H+ (R01513, EC 1.1.1.95). Catalysed by D-3-phosphoglycerate dehydrogenase / 2-oxoglutarate reductase: AA042_09440.
  O-Phospho-L-serine => L-Cysteine. O-Phospho-L-serine + Hydrogen sulfide <=> L-Cysteine + Orthophosphate (R07274, EC 2.5.1.47). Catalysed by cysteine synthase: AA042_17820.
  1-Aminocyclopropane-1-carboxylate => 2-Oxobutanoate. 1-Aminocyclopropane-1-carboxylate + H2O <=> 2-Oxobutanoate + Ammonia (R00997, EC 3.5.99.7). Catalysed by 1-aminocyclopropane-1-carboxylate deaminase: AA042_19540.
  O-Acetyl-L-serine => S-Sulfo-L-cysteine. O-Acetyl-L-serine + Thiosulfate <=> S-Sulfo-L-cysteine + Acetate (R03132, EC 2.5.1.144). Catalysed by S-sulfo-L-cysteine synthase (O-acetyl-L-serine-dependent): AA042_04020.
  L-Methionine S-oxide => L-Methionine. L-Methionine + Thioredoxin disulfide + H2O <=> L-Methionine S-oxide + Thioredoxin (R02025, EC 1.8.4.14). Catalysed by L-methionine (R)-S-oxide reductase: AA042_03185.

Modules complete in this genome:
  Cysteine biosynthesis, serine => cysteine (M00021)
  Methionine salvage pathway (M00034)
